Organism: Candidatus Nitrosopumilus koreensis AR1. Proteins placed by automatic annotation (unreviewed entries).

Sub-pathway: L-lysine from L-alpha-aminoadipate (Thermus route)
Step 2 of 5: [amino-group carrier protein]-L-2-aminoadipate 6-kinase (EC 2.7.2.17); [amino-group carrier protein]-L-glutamate 6-kinase (EC 2.7.2.19). Genes: lysZ (NKOR_07280, K0B578)
  [amino-group carrier protein]-C-terminal-N-(1,4-dicarboxybutan-1-yl)-L-glutamine + ATP = [amino-group carrier protein]-C-terminal-N-(1-carboxy-5-phosphooxy-5-oxopentan-1-yl)-L-glutamine + ADP [RHEA:41944]
  [amino-group carrier protein]-C-terminal-gamma-(L-glutamyl)-L-glutamate + ATP = [amino-group carrier protein]-C-terminal-gamma-(5-phospho-L-glutamyl)-L-glutamate + ADP [RHEA:52632]
Step 3 of 5: [amino-group carrier protein]-6-phospho-L-2-aminoadipate reductase (EC 1.2.1.103); [amino-group carrier protein]-5-phospho-L-glutamate reductase (EC 1.2.1.106). Genes: argC (NKOR_07275, K0B898)
  [amino-group carrier protein]-C-terminal-N-(1-carboxy-5-oxopentan-1-yl)-L-glutamine + phosphate + NADP(+) = [amino-group carrier protein]-C-terminal-N-(1-carboxy-5-phosphooxy-5-oxopentan-1-yl)-L-glutamine + NADPH + H(+) [RHEA:41948]
  [amino-group carrier protein]-C-terminal-gamma-(L-glutamyl-5-semialdehyde)-L-glutamate + phosphate + NADP(+) = [amino-group carrier protein]-C-terminal-gamma-(5-phospho-L-glutamyl)-L-glutamate + NADPH + H(+) [RHEA:52668]
Step 4 of 5: [amino group carrier protein]-gamma-(L-lysyl)-L-glutamate aminotransferase (EC 2.6.1.118); [amino-group carrier protein]-gamma-(L-ornithyl)-L-glutamate aminotransferase (EC 2.6.1.124). Genes: lysJ (NKOR_07285, K0B755)
  [amino-group carrier protein]-C-terminal-gamma-(L-lysyl)-L-glutamate + 2-oxoglutarate = [amino-group carrier protein]-C-terminal-N-(1-carboxy-5-oxopentan-1-yl)-L-glutamine + L-glutamate [RHEA:41952]
  [amino-group carrier protein]-C-terminal-gamma-(L-ornithyl)-L-glutamate + 2-oxoglutarate = [amino-group carrier protein]-C-terminal-gamma-(L-glutamyl-5-semialdehyde)-L-glutamate + L-glutamate [RHEA:52672]
Step 5 of 5: [amino group carrier protein]-lysine hydrolase (EC 3.5.1.130); [amino group carrier protein]-ornithine hydrolase (EC 3.5.1.132). Genes: lysK (NKOR_07315, K0B8P3)
  [amino-group carrier protein]-C-terminal-gamma-(L-lysyl)-L-glutamate + H2O = [amino-group carrier protein]-C-terminal-L-glutamate + L-lysine [RHEA:48684]
  [amino-group carrier protein]-C-terminal-gamma-(L-ornithyl)-L-glutamate + H2O = [amino-group carrier protein]-C-terminal-L-glutamate + L-ornithine [RHEA:52676]

Pathway: L-lysine biosynthesis via AAA pathway (amino-acid biosynthesis) in Candidatus Nitrosopumilus koreensis AR1.
